Organism: Promicromonospora citrea. Proteins placed by automatic annotation (unreviewed entries).

Member: glycerol-3-phosphate dehydrogenase [NAD(P)(+)] (EC 1.1.1.94); glycerol-3-phosphate dehydrogenase (NAD(+)) (EC 1.1.1.8). Genes: gpsA (GCM10010102_09140, A0A8H9L3S2)
  sn-glycerol 3-phosphate + NAD(+) = dihydroxyacetone phosphate + NADH + H(+) [RHEA:11092]
  sn-glycerol 3-phosphate + NADP(+) = dihydroxyacetone phosphate + NADPH + H(+) [RHEA:11096]

Pathway: glycerophospholipid metabolism (membrane lipid metabolism) in Promicromonospora citrea.
